A KEGG organism pathway
Organism: Rhinopithecus bieti (black snub-nosed monkey) (Eukaryotes > Animals > Mammals > Primates)
Genes are placed on KEGG's reference pathway by orthology. The organism may not use every step.

## Interactions and regulation (reference wiring, genes placed by orthology)
- Key: -> activation, -| inhibition, => induced expression, =| repressed expression, --- binding, -+- dissociation, ..> indirect effect, -/- lost interaction, ... state change.
- CGA/LHB/108524866 [LHB] -> LHCGR
- LHCGR -> GNAS/108541626 [GNAS]
- GNAS/108541626 [GNAS] -> ADCY1 group (ADCY1, ADCY2, ADCY3, ADCY4, ADCY5, ADCY6, ADCY7, ADCY8, ADCY9); PLA2G4C group (PLA2G4C, PLA2G4A, PLA2G4D, PLA2G4E, PLA2G4B, PLA2G4F)
- ADCY1 group -> 3',5'-Cyclic AMP
- 3',5'-Cyclic AMP -> PRKACA group (PRKACA, PRKACB, PRKACG, 108540003 [PKA]); PLA2G4C group; ACOT4/108522286 [ACOT1_2_4]/108536227 [ACOT1_2_4]
- PRKACA group => STAR; CYP17A1; 108528160 [HSD3B]/108528161 [HSD3B]/108528164 [HSD3B] (indirect effect)
- INS -> INSR
- IGF1 -> IGF1R
- CGA/FSHB -> FSHR
- FSHR -> GNAS/108541626 [GNAS]
- PRKACA group => CYP19A1; HSD17B2/108532990 [AKR1C3]/108521036 [AKR1C3]; HSD17B1/HSD17B7 (indirect effect)

## Genes
- CGA (108538506): glycoprotein hormones alpha chain [K08522]
- LHB (108523623): lutropin subunit beta [K08521]
- 108524866: lutropin subunit beta [K08521]
- LHCGR (108527512): lutropin-choriogonadotropic hormone receptor [K04248]
- GNAS (108541624): guanine nucleotide-binding protein G(s) subunit alpha isoforms XLas isoform X1 [K04632]
- 108541626: neuroendocrine secretory protein 55 [K04632]
- ADCY1 (108534793): adenylate cyclase type 1 isoform X1 [K08041; EC 4.6.1.1]
- ADCY2 (108536960): adenylate cyclase type 2 isoform X1 [K08042; EC 4.6.1.1]
- ADCY3 (108543021): adenylate cyclase type 3 isoform X1 [K08043; EC 4.6.1.1]
- ADCY4 (108540946): adenylate cyclase type 4 isoform X1 [K08044; EC 4.6.1.1]
- ADCY5 (108517430): LOW QUALITY PROTEIN: adenylate cyclase type 5 [K08045; EC 4.6.1.1]
- ADCY6 (108543933): adenylate cyclase type 6 [K08046; EC 4.6.1.1]
- ADCY7 (108522948): adenylate cyclase type 7 isoform X1 [K08047; EC 4.6.1.1]
- ADCY8 (108514094): adenylate cyclase type 8 [K08048; EC 4.6.1.1]
- ADCY9 (108538326): adenylate cyclase type 9 isoform X1 [K08049; EC 4.6.1.1]
- PRKACA (108514761): cAMP-dependent protein kinase catalytic subunit alpha [K04345; EC 2.7.11.11]
- 108540003: cAMP-dependent protein kinase catalytic subunit alpha-like [K04345; EC 2.7.11.11]
- PRKACB (108527683): cAMP-dependent protein kinase catalytic subunit beta isoform X1 [K04345; EC 2.7.11.11]
- PRKACG (108530264): cAMP-dependent protein kinase catalytic subunit gamma [K04345; EC 2.7.11.11]
- PLA2G4C (108540165): cytosolic phospholipase A2 gamma [K16342; EC 3.1.1.4]
- PLA2G4A (108523179): LOW QUALITY PROTEIN: cytosolic phospholipase A2 [K16342; EC 3.1.1.4]
- PLA2G4D (108544325): cytosolic phospholipase A2 delta [K16342; EC 3.1.1.4]
- PLA2G4E (108544332): cytosolic phospholipase A2 epsilon [K16342; EC 3.1.1.4]
- PLA2G4B (108544335): cytosolic phospholipase A2 beta isoform X1 [K16342; EC 3.1.1.4]
- PLA2G4F (108517617): cytosolic phospholipase A2 zeta [K16342; EC 3.1.1.4]
- 108522286: acyl-coenzyme A thioesterase 2, mitochondrial-like [K01068; EC 3.1.2.2]
- ACOT4 (108534984): acyl-coenzyme A thioesterase 4 [K01068; EC 3.1.2.2]
- 108536227: LOW QUALITY PROTEIN: acyl-coenzyme A thioesterase 1-like [K01068; EC 3.1.2.2]
- ALOX5 (108522174): arachidonate 5-lipoxygenase [K00461; EC 1.13.11.34]
- CYP2J2 (108532916): cytochrome P450 2J2 [K07418; EC 1.14.14.1, 1.14.14.73, 1.14.14.74, 1.14.14.75]
- PTGS2 (108523178): prostaglandin G/H synthase 2 [K11987; EC 1.14.99.1]
- INS (108539226): insulin isoform X1 [K04526]
- INSR (108534554): LOW QUALITY PROTEIN: insulin receptor [K04527; EC 2.7.10.1]
- IGF1 (108543134): insulin-like growth factor I isoform X1 [K05459]
- IGF1R (108538668): insulin-like growth factor 1 receptor isoform X1 [K05087; EC 2.7.10.1]
- LDLR (108527932): low-density lipoprotein receptor [K12473]
- SCARB1 (108540546): scavenger receptor class B member 1 isoform X1 [K13885]
- STAR (108513581): steroidogenic acute regulatory protein, mitochondrial [K16931]
- CYP11A1 (108531466): cholesterol side-chain cleavage enzyme, mitochondrial isoform X1 [K00498; EC 1.14.15.6]
- CYP17A1 (108515083): steroid 17-alpha-hydroxylase\/17,20 lyase [K00512; EC 1.14.14.19, 1.14.14.32]
- HSD17B1 (108518333): estradiol 17-beta-dehydrogenase 1 [K00044; EC 1.1.1.62]
- HSD17B2 (108521311): estradiol 17-beta-dehydrogenase 2 [K13368; EC 1.1.1.62, 1.1.1.239]
- 108532990: aldo-keto reductase family 1 member C3 homolog isoform X1 [K04119; EC 1.1.1.51, 1.1.1.188, 1.1.1.213, 1.1.1.357]
- 108521036: prostaglandin F synthase 1-like isoform X1 [K04119; EC 1.1.1.51, 1.1.1.188, 1.1.1.213, 1.1.1.357]
- HSD17B7 (108535633): 3-keto-steroid reductase isoform X1 [K13373; EC 1.1.1.62, 1.1.1.270]
- 108528160: 3 beta-hydroxysteroid dehydrogenase\/Delta 5-->4-isomerase type 1 [K00070; EC 1.1.1.145, 5.3.3.1]
- 108528161: LOW QUALITY PROTEIN: 3 beta-hydroxysteroid dehydrogenase\/Delta 5-->4-isomerase type 1-like [K00070; EC 1.1.1.145, 5.3.3.1]
- 108528164: 3 beta-hydroxysteroid dehydrogenase\/Delta 5-->4-isomerase type 1-like [K00070; EC 1.1.1.145, 5.3.3.1]
- FSHB (108515635): follitropin subunit beta [K05250]
- FSHR (108537919): follicle-stimulating hormone receptor isoform X1 [K04247]
- CYP19A1 (108544828): aromatase [K07434; EC 1.14.14.14]
- CYP1B1 (108520884): cytochrome P450 1B1 [K07410; EC 1.14.14.1]
- CYP1A1 (108531476): cytochrome P450 1A1 isoform X1 [K07408; EC 1.14.14.1]
- BMP15 (108523836): bone morphogenetic protein 15 [K05498]
- BMP6 (108534321): bone morphogenetic protein 6 [K16620]

## Compounds on the reference map, across all species
Cholesterol; Arachidonate; Androstenedione; Progesterone; Estrone; Testosterone; 3',5'-Cyclic AMP; Prostaglandin F2alpha; Estradiol-17beta; 17alpha-Hydroxyprogesterone; Dehydroepiandrosterone; Pregnenolone; Arachidonyl-CoA; Cholesterol ester; Androstenediol; 17alpha-Hydroxypregnenolone; 2-Hydroxyestradiol; 5(S)-HPETE; 15(S)-HPETE; 4-Hydroxy-17beta-estradiol; 5,6-EET; 8,9-EET; 11,12-EET; 12(S)-HETE

This pathway is Ovarian steroidogenesis - Rhinopithecus bieti (black snub-nosed monkey).
KEGG pathway rbb04913
Class: Organismal Systems > Endocrine system

The ovarian steroids, 17-beta estradiol (E2) and progesterone (P4), are critical for normal uterine function, establishment and maintenance of pregnancy, and mammary gland development. Furthermore, the local effects that are essential for normal ovarian physiology are dependent on the endocrine, paracrine, and autocrine actions of E2, P4, and androgens. In most mammals (including humans and mice), ovarian steroidogenesis occurs according to the two-cell/two-gonadotropin theory. This theory describes how granulosa and theca cells work together to make the ovarian steroids. Theca cells respond to LH signaling by increasing the expression of enzymes necessary for the conversion of cholesterol to androgens, such as androstenedione (A) and testosterone (T). Granulosa cells respond to FSH signaling by increasing the expression of enzymes necessary for the conversion of theca-derived androgens into estrogens (E2 and estrone).

## Related pathways
- Steroid hormone biosynthesis; TGF-beta signaling pathway; Insulin signaling pathway; GnRH signaling pathway
